One subsystem of Gut microbiome atlas model msp_1151, a genome-scale metabolic model of unclassified Succinivibrionaceae (metagenomic species pangenome msp_1151): 13 reactions.
The model file names no subsystems; reactions are grouped by the subsystem or pathway that their identifiers have in BiGG, VMH, KEGG or MetaCyc, so a group may be only a fragment of its pathway.

1. N2-Acetyl-L-ornithine amidohydrolase, EC 3.5.1.14, 3.5.1.16
   H2O + N-Acetylornithine -> Acetate + Ornithine  (cytosol)

2. L-Ornithine carboxy-lyase, EC 4.1.1.17
   Ornithine + H+ -> CO2 + Putrescine  (cytosol)

3. putrescine:2-oxoglutarate aminotransferase, EC 2.6.1.29, 2.6.1.82
   2-Oxoglutarate + Putrescine <-> L-Glutamate + 4-Aminobutanal  (cytosol)

4. ATP:L-glutamate 5-phosphotransferase, EC 2.7.2.11
   ATP + L-Glutamate + H+ <-> ADP + L-Glutamyl 5-phosphate  (cytosol)

5. L-Glutamate-5-semialdehyde:NADP+ 5-oxidoreductase (phosphorylationg), EC 1.2.1.41
   NADP + Phosphate + L-Glutamate5-semialdehyde <-> NADPH + L-Glutamyl 5-phosphate  (cytosol)

6. Acetyl-CoA:L-glutamate N-acetyltransferase, EC 2.3.1.1
   Acetyl-CoA + L-Glutamate -> CoA + H+ + N-Acetyl-L-glutamate  (cytosol)

7. ATP:N-acetyl-L-glutamate 5-phosphotransferase, EC 2.7.2.8
   ATP + H+ + N-Acetyl-L-glutamate <-> ADP + n-acetylglutamyl-phosphate  (cytosol)

8. N-Acetyl-L-glutamate-5-semialdehyde:NADP+ 5-oxidoreductase, EC 1.2.1.38
   NADP + Phosphate + 2-Acetamido-5-oxopentanoate <-> NADPH + n-acetylglutamyl-phosphate  (cytosol)

9. N2-Acetyl-L-ornithine:2-oxoglutarate aminotransferase, EC 2.6.1.11
   2-Oxoglutarate + N-Acetylornithine <-> L-Glutamate + 2-Acetamido-5-oxopentanoate  (cytosol)

10. 4-aminobutanal:NAD+ 1-oxidoreductase, EC 1.2.1.19, 1.2.1.3
   H2O + NAD + 4-Aminobutanal -> NADH + 2 H+ + GABA  (cytosol)

11. Carbamoyl-phosphate:L-ornithine carbamoyltransferase, EC 2.1.3.3
   Ornithine + Carbamoylphosphate -> Phosphate + 2 H+ + Citrulline  (cytosol)

12. Creatinine amidohydrolase, EC 3.5.2.10
   H2O + Creatinine -> Creatine  (cytosol)

13. Creatinine iminohydrolase, EC 3.5.4.21
   H2O + H+ + Creatinine -> NH3 + N-Methylhydantoin  (cytosol)

Subsystem: Arginine and proline metabolism